Tetrahydrofolate biosynthesis in Aquimarina atlantica

Class: Cofactor biosynthesis. Proteins placed by automatic annotation (unreviewed entries).

Sub-pathway: 2-amino-4-hydroxy-6-hydroxymethyl-7,8-dihydropteridine diphosphate from 7,8-dihydroneopterin triphosphate
Step 3 of 4: dihydroneopterin aldolase (EC 4.1.2.25). Genes: ATO12_10675 (A0A023BYL8)
  7,8-dihydroneopterin = 6-hydroxymethyl-7,8-dihydropterin + glycolaldehyde [RHEA:10540]

Sub-pathway: 7,8-dihydrofolate from 2-amino-4-hydroxy-6-hydroxymethyl-7,8-dihydropteridine diphosphate and 4-aminobenzoate
Step 1 of 2: dihydropteroate synthase (EC 2.5.1.15). Genes: ATO12_21345 (A0A023BRS4)
  (7,8-dihydropterin-6-yl)methyl diphosphate + 4-aminobenzoate = 7,8-dihydropteroate + diphosphate [RHEA:19949]

Not placed at a step:
Other members. Genes: ATO12_11810 (A0A023BWU7), ATO12_12040 (A0A023BXX8)
